Other types of O-glycan biosynthesis - Odocoileus virginianus (white-tailed deer)
KEGG pathway ovr00514
Organism: Odocoileus virginianus (white-tailed deer) (Eukaryotes > Animals > Mammals > Artiodactyla)
Genes are placed on KEGG's reference pathway by orthology. The organism may not use every step.
Class: Metabolism > Glycan biosynthesis and metabolism

O-linked glycosylation is the attachment of monosaccharides to the hydroxyl groups of amino acids, mostly serine and threonine, and is found in eukaryotes, archaea and bacteria. O-glycans exhibit diverse types of modifications where the innermost monosaccharide is N-acetylgalactosamine (map00512), mannose in mammals (map00515), and others (this map) including N-acetylglucosamine, fucose, glucose, galactose, mannose in yeast and arabinose in plants.

## Reactions
- UDP-alpha-D-galactose + Procollagen 5-hydroxy-L-lysine <=> UDP + 5-(D-Galactosyloxy)-L-lysine-procollagen (R03380, EC 2.4.1.50). Catalysed by collagen beta-1,O-galactosyltransferase: COLGALT2 (110135268), COLGALT1 (110140399); lysyl hydroxylase/galactosyltransferase/glucosyltransferase: PLOD3 (110126444).
- UDP-glucose + 5-(D-Galactosyloxy)-L-lysine-procollagen <=> UDP + 1,2-D-Glucosyl-5-D-(galactosyloxy)-L-lysine-procollagen (R04491, EC 2.4.1.66). Catalysed by lysyl hydroxylase/galactosyltransferase/glucosyltransferase: PLOD3.
- UDP-N-acetyl-D-galactosamine + [Protein]-L-serine <=> UDP + Tn antigen (R05907, EC 2.4.1.41). Catalysed by polypeptide N-acetylgalactosaminyltransferase: GALNT17 (110122285), GALNT15 (110122699), GALNT13 (110126115), GALNT14 (110127561), GALNT4 (110130446), GALNT8 (110130561), GALNT16 (110134982), GALNT3 (110136198), GALNT6 (110136921), GALNT7 (110140026), GALNT2 (110141526), GALNT10 (110145295), GALNT9 (110145417), GALNT11 (110148058), GALNTL5 (110148060), GALNT5 (110148460), GALNT18 (110148874), GALNTL6 (110149882), GALNT1 (110151982).
- UDP-D-galactose + Tn antigen <=> UDP + Thomsen-Friedenreich antigen (R05908, EC 2.4.1.122). Catalysed by glycoprotein-N-acetylgalactosamine 3-beta-galactosyltransferase: C1GALT1 (110140519); C1GALT1-specific chaperone 1: C1GALT1C1 (110132921).
- Dolichyl phosphate D-mannose + [Protein]-L-serine <=> Dolichyl phosphate + G13027 (R07620, EC 2.4.1.109). Catalysed by dolichyl-phosphate-mannose-protein mannosyltransferase: POMT1 (110126096), POMT2 (110144642).
- UDP-D-xylose + G13051 <=> UDP + G03532 (R09290, EC 2.4.2.42). Catalysed by UDP-D-xylose:beta-D-glucoside alpha-1,3-D-xylosyltransferase: GXYLT1 (110140168), GXYLT2 (110143884).
- GDP-L-fucose + [Protein]-L-serine <=> GDP + G13052 (R09295, EC 2.4.1.221). Catalysed by peptide-O-fucosyltransferase: POFUT2 (110125840), POFUT1 (110152308).
- UDP-N-acetyl-D-glucosamine + G13052 <=> UDP + G13053 (R09296, EC 2.4.1.222). Catalysed by fringe: LFNG (110136748), MFNG (110144163), RFNG (110145941).
- CMP-N-acetylneuraminate + G13054 <=> CMP + G05914 (R09297, EC 2.4.3.6). Catalysed by N-acetyllactosaminide alpha-2,3-sialyltransferase (sialyltransferase 6): ST3GAL3 (110151365).
- CMP-N-acetylneuraminate + G13054 <=> CMP + G10982 (R09298, EC 2.4.3.1). Catalysed by beta-galactoside alpha-2,6-sialyltransferase (sialyltransferase 1): ST6GAL1 (110122546); beta-galactoside alpha-2,6-sialyltransferase (sialyltransferase 2): ST6GAL2 (110132586).
- UDP-D-galactose + G13053 <=> UDP + G13054 (R09299, EC 2.4.1.-). Catalysed by beta-1,4-galactosyltransferase 1: B4GALT1 (110140280); beta-1,4-galactosyltransferase 2: B4GALT2 (110151377); beta-1,4-galactosyltransferase 3: B4GALT3 (110146295).
- UDP-N-acetyl-D-glucosamine + [Protein]-L-serine <=> UDP + G12573 (R09304, EC 2.4.1.255). Catalysed by protein O-GlcNAc transferase: OGT (110130745); EGF domain-specific O-GlcNAc transferase: EOGT (110148144).
- UDP-D-glucose + [Protein]-L-serine <=> UDP + G13051 (R09315, EC 2.4.1.376). Catalysed by EGF-domain serine glucosyl/xylosyltransferase: POGLUT1 (110136214).
- UDP-D-glucose + G13052 <=> UDP + G10981 (R09316, EC 2.4.1.-). Catalysed by UDP-glucose:O-linked fucose beta-1,3-glucosyltransferase: B3GLCT (110121926).
- UDP-D-xylose + G03532 <=> UDP + G10913 (R12637, EC 2.4.2.62). Catalysed by xylosyl alpha-1,3-xylosyltransferase: XXYLT1 (110127573).

## Other genes on the map
- POFUT3 (110148194): peptide-O-fucosyltransferase [K09669; EC 2.4.1.221]
- POFUT4 (110138411): peptide-O-fucosyltransferase [K11257; EC 2.4.1.221]
